Thymidylate biosynthesis in Terribacillus goriensis MP602

Genome GCF_000725365.1 (Bacilli); 3 of 7 orthologous groups present.

- Dut2, Dimeric dUTPase (COG4508; EC 3.6.1.23): GZ22_RS10280 (WP_038562119.1, 162 aa)
- ThyA, Thymidylate synthase (COG0207; EC 2.1.1.45): GZ22_RS07785 (WP_038560815.1, 318 aa)
- Tmk, Thymidylate kinase (COG0125; EC 2.7.4.9): GZ22_RS11085 (WP_038562507.1, 214 aa)
Not found in this genome: NrdD (COG1328), Dcd (COG0717), Dut (COG0756), ThyX (COG1351)
